MapMan bin: Photosynthesis > photophosphorylation > ATP synthase complex > peripheral CF1 subcomplex > subunit gamma
Species: Marchantia polymorpha
Database: MapMan bin assignment (MapMan store resource 538)
Identifier: 1.1.9.2.3
Parent bin: Photosynthesis > photophosphorylation > ATP synthase complex > peripheral CF1 subcomplex

Genes assigned to this bin (1):
- mapoly0206s0012
